Butanoate metabolism in Oceanobacillus sojae SK 2
Subsystem of EMBL GEMs Oceanobacillus sojae SK 2, a genome-scale metabolic model of Oceanobacillus sojae SK 2. It holds 4 reactions and 4 genes.
The model file names no subsystems; reactions are grouped by the subsystem or pathway that their identifiers have in BiGG, VMH, KEGG or MetaCyc, so a group may be only a fragment of its pathway.

1. R R  butanediol dehydrogenase, EC 1.1.1.4
   NAD+ + R R 2 3 Butanediol <=> H+ + NADH + R Acetoin  (cytosol)
   Genes: WP_077604753.1

2. Butyrate kinase, EC 2.7.2.7
   ATP + Butyrate (n-C4:0) => ADP + Butanoyl phosphate  (cytosol)
   Genes: WP_077604064.1

3. Phosphate butyryltransferase, EC 2.3.1.19
   Butanoyl-CoA + Phosphate <=> CoA + Butanoyl phosphate  (cytosol)
   Genes: WP_077602307.1

4. HCO3 equilibration reaction, EC 4.2.1.1
   CO2 + H2O <=> H+ + Bicarbonate  (cytosol)
   Genes: WP_077603359.1 (can also be spontaneous)

Genes: WP_077604753.1, WP_077604064.1, WP_077603359.1, WP_077602307.1